Taurine and hypotaurine metabolism - Spiroplasma chrysopicola
KEGG pathway scr00430
Organism: Spiroplasma chrysopicola (Prokaryotes > Bacteria > Mycoplasmatota > Spiroplasma)
Projected from a reference pathway through KEGG orthologs, so not all of it need apply to this organism.
Class: Metabolism > Metabolism of other amino acids

Phosphate acetyltransferase-acetate kinase pathway, acetyl-CoA => acetate (module M00579, complete in this genome):
(1) Acetyl-CoA <=> Acetyl phosphate. Acetyl-CoA + Orthophosphate <=> CoA + Acetyl phosphate (R00230, EC 2.3.1.8). Catalysed by phosphate acetyltransferase: eutD (SCHRY_v1c07570).
(2) Acetyl phosphate <=> Acetate. ATP + Acetate <=> ADP + Acetyl phosphate (R00315, EC 2.7.2.1). Catalysed by acetate kinase: ackA (SCHRY_v1c07560).

Modules complete in this genome:
- Phosphate acetyltransferase-acetate kinase pathway, acetyl-CoA => acetate (M00579)
